Organism: Mus musculus (translated from human by orthology)
Evidence: text mining, prediction, high-throughput screens or automatic expansion of pathway diagrams; not curated as such by hand

Text-mined or predicted regulation:
1. Transcription factors without a cited paper, each regulates transcription of [this gene product]: Ctcf, E2f1, E2f4, Egr1, Ets1, Fos, Foxa1, Gata3, Stat1, Tal1, Tfap2c [PAZAR, DoRothEA confidence D]; Elk1, Pou2f1, Zhx2 [ReMap, DoRothEA confidence D]; Srf [ENCODE-proximal]

Target: Dpy19l3
Identifier: Q71B07
Protein name: Protein C-mannosyl-transferase DPY19L3